Flavobacterium_frigidarium_A8_bc54_testmultiplegenomes (TheMEMOLab/SalmonMicrobialGenomeAtlas_SMGA): Porphyrin and chlorophyll metabolism
Organism: Flavobacterium frigidarium
20 reactions and 14 genes.
The model file names no subsystems; reactions are grouped by the subsystem or pathway that their identifiers have in BiGG, VMH, KEGG or MetaCyc, so a group may be only a fragment of its pathway.

reaction | equation | compartment | EC | gene rule | PMID
R_rxn00029: 5 aminolevulinate hydro lyase adding 5 aminolevulinate and cyclizing porphobilinogen forming | 2 5-Amino-4-oxopentanoate => 2 H2O + H+ + Porphobilinogen | cytosol | 4.2.1.24 | Flavobacterium_frigidarium_A8_bc54__testmultiplegenomes.RAST.CDS.1033 | -
R_rxn00060: porphobilinogen 4 2 carboxyethyl 3 carboxymethylpyrrol 2 ylmethyltransferase hydrolysing | H2O + 4 Porphobilinogen => 4 Ammonium + Hydroxymethylbilane | cytosol | 2.5.1.61, 4.3.1.8 | Flavobacterium_frigidarium_A8_bc54__testmultiplegenomes.RAST.CDS.1025 | -
R_rxn02264: Hydroxymethylbilane hydro lyasecyclizing | Hydroxymethylbilane <=> H2O + Uroporphyrinogen III | cytosol | 4.2.1.75 | Flavobacterium_frigidarium_A8_bc54__testmultiplegenomes.RAST.CDS.539 or Flavobacterium_frigidarium_A8_bc54__testmultiplegenomes.RAST.CDS.1026 | -
R_rxn02288: Uroporphyrinogen III carboxy lyase | 4 H+ + Uroporphyrinogen III => 4 CO2 + Coproporphyrinogen III | cytosol | 4.1.1.37 | Flavobacterium_frigidarium_A8_bc54__testmultiplegenomes.RAST.CDS.1027 or Flavobacterium_frigidarium_A8_bc54__testmultiplegenomes.RAST.CDS.1028 | -
R_rxn02303: Coproporphyrinogen oxygen oxidoreductasedecarboxylating | 2 H+ + O2 + Coproporphyrinogen III => 2 H2O + 2 CO2 + Protoporphyrinogen IX | cytosol | 1.3.3.3 | Flavobacterium_frigidarium_A8_bc54__testmultiplegenomes.RAST.CDS.1030 or Flavobacterium_frigidarium_A8_bc54__testmultiplegenomes.RAST.CDS.1031 | -
R_rxn04704: coproporphyrinogen III S adenosyl L methionine oxidoreductasedecarboxylating | 2 S-Adenosyl-L-methionine + Coproporphyrinogen III => 2 CO2 + 2 L-Methionine + Protoporphyrinogen IX + 2 5'-Deoxyadenosine | cytosol | 1.3.98.3, 1.3.99.22 | Flavobacterium_frigidarium_A8_bc54__testmultiplegenomes.RAST.CDS.4011 | -
R_rxn01084: ATP cobIalamin Co beta adenosyltransferase | ATP + Cob(I)alamin => Inorganic triphosphate + Adenosylcobalamin | cytosol | 2.5.1.17 | Flavobacterium_frigidarium_A8_bc54__testmultiplegenomes.RAST.CDS.4276 | -
R_rxn01629: S 4 Amino 5 oxopentanoate 4 5 aminomutase | 5-Amino-4-oxopentanoate <=> L-Glutamate 1-semialdehyde | cytosol | 5.4.3.8 | Flavobacterium_frigidarium_A8_bc54__testmultiplegenomes.RAST.CDS.37 | -
R_rxn02056: S Adenosyl L methionine uroporphyrin III C methyltransferase | 2 H+ + Siroheme <=> Fe2+ + Sirohydrochlorin | cytosol | 4.99.1.4 | Flavobacterium_frigidarium_A8_bc54__testmultiplegenomes.RAST.CDS.1561 | -
R_rxn00224: protoheme ferro lyase protoporphyrin forming | Fe2+ + Protoporphyrin <=> 2 H+ + Protoheme | cytosol | 4.99.1.1 | Flavobacterium_frigidarium_A8_bc54__testmultiplegenomes.RAST.CDS.1022 | -
R_rxn05120: protoheme IX farnesyltransferase | H2O + Protoheme + Farnesyl diphosphate => H+ + Diphosphate + Heme O | cytosol | 2.5.1.- | Flavobacterium_frigidarium_A8_bc54__testmultiplegenomes.RAST.CDS.330 | -
R_rxn02774: S Adenosyl L methionine uroporphyrin III C methyltransferase | Nicotinamide adenine dinucleotide + Dihydrosirohydrochlorin <=> 2 H+ + Nicotinamide adenine dinucleotide - reduced + Sirohydrochlorin | cytosol | 1.3.1.76 | Flavobacterium_frigidarium_A8_bc54__testmultiplegenomes.RAST.CDS.1561 | -
R_rxn02897: Nicotinate nucleotide dimethylbenzimidazole phospho D ribosyltransferase | Nicotinate D-ribonucleotide + 5,6-Dimethylbenzimidazole => H+ + Nicotinate + N1-(5-Phospho-alpha-D-ribosyl)-5,6-dimethylbenzimidazole | cytosol | 2.4.2.21 | unknown gene | -
R_rxn03150: R04594 | H2O + N1-(5-Phospho-alpha-D-ribosyl)-5,6-dimethylbenzimidazole => Phosphate + N1-(alpha-D-ribosyl)-5,6-dimethylbenzimidazole | cytosol | 3.1.3.73 | unknown gene | -
R_rxn03538: R05223 | N1-(alpha-D-ribosyl)-5,6-dimethylbenzimidazole + Adenosine-GDP-cobinamide => H+ + GMP + Adenosylcobalamin | cytosol | 2.7.8.26 | unknown gene | -
R_rxn03384: Uroporphyrinogen I carboxy lyase | 4 H+ + Uroporphyrinogen I(8-) => 4 CO2 + Coproporphyrinogen I | cytosol | 4.1.1.37 | Flavobacterium_frigidarium_A8_bc54__testmultiplegenomes.RAST.CDS.1028 or Flavobacterium_frigidarium_A8_bc54__testmultiplegenomes.RAST.CDS.1027 | -
R_rxn03535: ATP cobIyrinic acid a c diamide Cobeta adenosyltransferase | ATP + H+ + Cob(I)yrinate a,c diamide => Inorganic triphosphate + Adenosyl cobyrinate diamide | cytosol | 2.5.1.17 | Flavobacterium_frigidarium_A8_bc54__testmultiplegenomes.RAST.CDS.4276 | -
R_rxn05029: ATP cobinamide Cobeta adenosyltransferase | ATP + H+ + Cobinamide => Inorganic triphosphate + Adenosyl cobinamide | cytosol | 2.5.1.17 | Flavobacterium_frigidarium_A8_bc54__testmultiplegenomes.RAST.CDS.4276 | -
R_rxn03536: R05221 | ATP + Adenosyl cobinamide => H+ + ADP + Adenosyl cobinamide phosphate | cytosol | 2.7.1.156 | unknown gene | -
R_rxn03537: R05222 | GTP + Adenosyl cobinamide phosphate => H+ + Diphosphate + Adenosine-GDP-cobinamide | cytosol | 2.7.7.62 | unknown gene | -

Genes: Flavobacterium_frigidarium_A8_bc54__testmultiplegenomes.RAST.CDS.1033, Flavobacterium_frigidarium_A8_bc54__testmultiplegenomes.RAST.CDS.1025, Flavobacterium_frigidarium_A8_bc54__testmultiplegenomes.RAST.CDS.1022, Flavobacterium_frigidarium_A8_bc54__testmultiplegenomes.RAST.CDS.4276, Flavobacterium_frigidarium_A8_bc54__testmultiplegenomes.RAST.CDS.37, Flavobacterium_frigidarium_A8_bc54__testmultiplegenomes.RAST.CDS.1561, Flavobacterium_frigidarium_A8_bc54__testmultiplegenomes.RAST.CDS.539, Flavobacterium_frigidarium_A8_bc54__testmultiplegenomes.RAST.CDS.1026, Flavobacterium_frigidarium_A8_bc54__testmultiplegenomes.RAST.CDS.1027, Flavobacterium_frigidarium_A8_bc54__testmultiplegenomes.RAST.CDS.1028, Flavobacterium_frigidarium_A8_bc54__testmultiplegenomes.RAST.CDS.1030, Flavobacterium_frigidarium_A8_bc54__testmultiplegenomes.RAST.CDS.1031, Flavobacterium_frigidarium_A8_bc54__testmultiplegenomes.RAST.CDS.4011, Flavobacterium_frigidarium_A8_bc54__testmultiplegenomes.RAST.CDS.330